Isopentenyl diphosphate biosynthesis via DXP pathway in Streptomyces globosus

Class: Isoprenoid biosynthesis. Proteins placed by automatic annotation (unreviewed entries).

Sub-pathway: isopentenyl diphosphate from 1-deoxy-D-xylulose 5-phosphate
Step 1 of 6: 1-deoxy-D-xylulose-5-phosphate reductoisomerase (EC 1.1.1.267). Genes: dxr (C0216_07050, A0A344TX72)
  2-C-methyl-D-erythritol 4-phosphate + NADP(+) = 1-deoxy-D-xylulose 5-phosphate + NADPH + H(+) [RHEA:13717]
Step 2 of 6: 2-C-methyl-D-erythritol 4-phosphate cytidylyltransferase (EC 2.7.7.60). Genes: ispD (C0216_08925, A0A344TY49), ispD (C0216_28965, A0A344U7Q1)
  2-C-methyl-D-erythritol 4-phosphate + CTP + H(+) = 4-CDP-2-C-methyl-D-erythritol + diphosphate [RHEA:13429]
Step 3 of 6: 4-(cytidine 5'-diphospho)-2-C-methyl-D-erythritol kinase (EC 2.7.1.148). Genes: ispE (C0216_27530, A0A344U720)
  4-CDP-2-C-methyl-D-erythritol + ATP = 4-CDP-2-C-methyl-D-erythritol 2-phosphate + ADP + H(+) [RHEA:18437]
Step 4 of 6: 2-C-methyl-D-erythritol 2,4-cyclodiphosphate synthase (EC 4.6.1.12). Genes: ispF (C0216_28960, A0A344U7Q0)
  4-CDP-2-C-methyl-D-erythritol 2-phosphate = 2-C-methyl-D-erythritol 2,4-cyclic diphosphate + CMP [RHEA:23864]
Step 5 of 6: (E)-4-hydroxy-3-methylbut-2-enyl-diphosphate synthase (flavodoxin) (EC 1.17.7.3). Genes: ispG (C0216_07060, A0A344TX74)
  (2E)-4-hydroxy-3-methylbut-2-enyl diphosphate + oxidized [flavodoxin] + H2O + 2 H(+) = 2-C-methyl-D-erythritol 2,4-cyclic diphosphate + reduced [flavodoxin] [RHEA:43604]
Step 6 of 6: 4-hydroxy-3-methylbut-2-enyl diphosphate reductase (EC 1.17.7.4). Genes: ispH (C0216_04360, A0A344TVW0)
  isopentenyl diphosphate + 2 oxidized [2Fe-2S]-[ferredoxin] + H2O = (2E)-4-hydroxy-3-methylbut-2-enyl diphosphate + 2 reduced [2Fe-2S]-[ferredoxin] + 2 H(+) [RHEA:24488]
  dimethylallyl diphosphate + 2 oxidized [2Fe-2S]-[ferredoxin] + H2O = (2E)-4-hydroxy-3-methylbut-2-enyl diphosphate + 2 reduced [2Fe-2S]-[ferredoxin] + 2 H(+) [RHEA:24825]
